flavin biosynthesis I (bacteria and plants)

Organism: Arabidopsis halleri
Source: AhalleriCyc enzyme list, placed on PMN pathways by enzyme name (computationally predicted pathway/genome database)

Steps:
1. 4 H2O + GTP => 3 H+ + 2 phosphate + 2,5-diamino-6-(5-phospho-D-ribosylamino)pyrimidin-4(3H)-one + formate (EC 3.5.4.25; GTP-CYCLOHYDRO-II-RXN)
   enzyme: GTP cyclohydrolase II, encoded by Ah8G31690, Ah8G26430
2. H+ + H2O + 2,5-diamino-6-(5-phospho-D-ribosylamino)pyrimidin-4(3H)-one => 5-amino-6-(5-phospho-D-ribosylamino)uracil + ammonium (EC 3.5.4.26; RIBOFLAVINSYNDEAM-RXN)
   enzyme: diaminohydroxyphosphoribosylaminopyrimidine deaminase, encoded by Ah7G21600
3. 5-amino-6-(5-phospho-D-ribosylamino)uracil + NADPH + H+ => 5-amino-6-(5-phospho-D-ribitylamino)uracil + NADP+ (EC 1.1.1.193; RIBOFLAVINSYNREDUC-RXN)
   enzyme: 5-amino-6-(5-phosphoribosylamino)uracil reductase, encoded by Ah5G15900
4. 5-amino-6-(5-phospho-D-ribitylamino)uracil + H2O => 5-amino-6-(D-ribitylamino)uracil + phosphate (EC 3.1.3.104; RIBOPHOSPHAT-RXN)
   enzyme: 5-amino-6-(5-phospho-D-ribitylamino)uracil phosphatase, encoded by Ah6G37180, Ah3G12100
5. D-ribulose 5-phosphate => H+ + formate + 1-deoxy-L-glycero-tetrulose 4-phosphate (EC 4.1.99.12; DIOHBUTANONEPSYN-RXN)
   enzyme: 3,4-dihydroxy-2-butanone-4-phosphate synthase, encoded by Ah8G31690, Ah4G02110
6. 5-amino-6-(D-ribitylamino)uracil + 1-deoxy-L-glycero-tetrulose 4-phosphate => H+ + 6,7-dimethyl-8-(1-D-ribityl)lumazine + phosphate + 2 H2O (EC 2.5.1.78; LUMAZINESYN-RXN)
   enzyme: 6,7-dimethyl-8-ribityllumazine synthase, encoded by Ah4G32980
   follows step 4
7. H+ + 2 6,7-dimethyl-8-(1-D-ribityl)lumazine => 5-amino-6-(D-ribitylamino)uracil + riboflavin (EC 2.5.1.9; RIBOFLAVIN-SYN-RXN)
   enzyme: riboflavin synthase, encoded by Ah3G40110
8. ATP + riboflavin => FMN + ADP + H+ (EC 2.7.1.26; RIBOFLAVINKIN-RXN)
   enzyme: riboflavin kinase, encoded by Ah7G20970
9. FMN + ATP + H+ <=> FAD + diphosphate (EC 2.7.7.2; FADSYN-RXN)
   enzyme: FMN adenylyltransferase, encoded by Ah6G25170, Ah6G02940, Ah73U00020, Ah8G22490, Ah6G09090, Ah8G22440

Genes (16): Ah8G31690, Ah8G26430, Ah7G21600, Ah5G15900, Ah6G37180, Ah3G12100, Ah4G02110, Ah4G32980, Ah3G40110, Ah7G20970, Ah6G25170, Ah6G02940, Ah73U00020, Ah8G22490, Ah6G09090, Ah8G22440

Identifier: RIBOSYN2-PWY
Synonyms: riboflavin, FMN and FAD biosynthesis; vitamin B2 biosynthesis
Pathway class: Flavin Biosynthesis
Evidence in the reference record: experimental

Summary (from the reference record of this pathway):
General background: Riboflavin (vitamin B2) is produced exclusively in microorganisms and plants and has to be taken up by humans through their diet. In addition, a large amount of riboflavin is manufactured biotechnically to satisfy the need for this vitamin in human and animal nutrition and as a food colorant [PMID 16010344]. Riboflavin is the precursor for the flavocoenzymes FMN and FAD which constitute essential cofactors in crucial life processes in all organisms such as electron transport, photosynthesis, fatty acid oxidation and vitamin metabolism [PMID 16183635]. About the pathway: The biosynthesis of riboflavin is fed by two branches and is built from one molecule of GTP and two molecules of ribulose 5-phosphate. The first committed step in the pathway is catalyzed by GTP cyclohydrolase II which is a bifunctional enzyme also expressing 3,4-dihydroxy-2-butanone 4-phosphate synthase activity. Therefore the enzyme catalyzes the first steps in both branches, i.e. the formation of the pyrimidine and of the carbohydrate from GTP and ribulose-5-phosphate, respectively [PMID 7642114] [PMID 10783978]. The deamination of the reaction product 2,5-diamino-6-ribosylamino-4(3H)-pyrimidinone 5'-phosphate to form 5-amino-6-ribosylamino-2,4(1H,3H)-pyrimidinedione 5'-phosphate is carried out by diaminohydroxyphosphoribosylaminopyrimidine deaminase which activity has been demonstrated in Arabidopsis thaliana [PMID 15208317]. The further metabolization to 5-amino-6-ribitylamino-2,4(1H,3H)-pyrimidinedione occurs by the consecutive action of a reductase and a phosphatase which both have not yet been identified in Arabidopsis. The condensation of that pyrimidine derivative with 3,4-dihydroxy-2-butanone-4-phosphate (from the ribulose 5-phosphate branch) to afford 6,7-dimethyl-8-ribityllumazine is carried out by 6,7-dimethyl-8-ribityllumazine (DMRL) synthase [PMID 10419541], an enzyme with a complex structure of 60 identical 16.5-kDa subunits [PMID 10595538]. The following dismutation of 6,7-dimethyl-8-ribityllumazine to form riboflavin is catalyzed by riboflavin synthase. The dismutation side-product 5-amino-6-ribitylamino-2,4(1H,3H)-pyrimidinedione is than recycled and fed back to the riboflavin biosynthetic route [PMID 15927885]. Beyond the scope of riboflavin biosynthesis the formation of the flavocoenzymes FMN and FAD is catalyzed by two phosphotransferases, i.e. riboflavin kinase and FMN adenylyltransferase, respectively. The former enzyme has been identified and characterized in Arabidopsis actually demonstrating the bifunctional nature of the enzyme as riboflavin synthase/FMN hydrolase [PMID 16183635].
